Glycerol degradation via glycerol kinase pathway in Brevibacterium rongguiense

Class: Polyol metabolism. Proteins placed by automatic annotation (unreviewed entries).

Sub-pathway: sn-glycerol 3-phosphate from glycerol
Step 1 of 1: glycerol kinase (EC 2.7.1.30). Genes: glpK (GSY69_01175, A0A6N9H4T6)
  glycerol + ATP = sn-glycerol 3-phosphate + ADP + H(+) [RHEA:21644]
